Phytohormone action > gibberellin > biosynthesis > gibberellin 20-oxidase
Hordeum vulgare, MapMan bin assignment (PLAZA 5.0)

Identifier: 11.6.1.5
Parent bin: Phytohormone action > gibberellin > biosynthesis

Genes assigned to this bin (4):
- Horvu_MOREX_3H01G558800
- Horvu_MOREX_5H01G744400
- Horvu_MOREX_1H01G403100
- Horvu_MOREX_3H01G565200
